Organism: Mycoplasmoides gallisepticum S6. Proteins placed by automatic annotation (unreviewed entries).

Member: thymidylate synthase (EC 2.1.1.45). Genes: thyA (GCW_00245, A0A0F6CJV1)
  dUMP + (6R)-5,10-methylene-5,6,7,8-tetrahydrofolate = 7,8-dihydrofolate + dTMP [RHEA:12104]

Pathway: dTTP biosynthesis (pyrimidine metabolism) in Mycoplasmoides gallisepticum S6.
